MapMan bin: Nutrient uptake > metal homeostasis > iron > regulation > bHLH-Ib-class iron/copper homeostasis regulator
Species: Glycine max
Database: MapMan bin assignment (PLAZA 5.0)
Identifier: 25.4.2.1.6
Parent bin: Nutrient uptake > metal homeostasis > iron > regulation

Genes assigned to this bin (3):
- BHLH300 (bHLH transcription factor bHLH300)
- Glyma.19G132500
- BHLH320 (bHLH transcription factor bHLH320)
